Predicted complex ABHD14A-B4GALT5-BMP4-C5orf15 and others
Organism: Homo sapiens
Complex Portal accession: CPX-14920

Components:
1. B4GALT5 (Beta-1,4-galactosyltransferase 5, UniProt O43286)
2. CPD (Carboxypeptidase D, UniProt O75976)
3. BMP4 (Bone morphogenetic protein 4, UniProt P12644)
4. HSPA13 (Heat shock 70 kDa protein 13, UniProt P48723)
5. DSC3 (Desmocollin-3, UniProt Q14574)
6. IL20RB (Interleukin-20 receptor subunit beta, UniProt Q6UXL0)
7. C5orf15 (Keratinocyte-associated transmembrane protein 2, UniProt Q8NC54)
8. ABHD14A (Protein ABHD14A, UniProt Q9BUJ0)
9. TMEM59 (Transmembrane protein 59, UniProt Q9BXS4)

hu.MAP: huMAP3_06092.1
Evidence: machine learning method evidence used in automatic assertion (ECO:0008004)